Pathway: Epithelial cell signaling in Helicobacter pylori infection - Campylobacter californiensis
KEGG pathway ccaq05120
Organism: Campylobacter californiensis (Prokaryotes > Bacteria > Campylobacterota > Campylobacter)
Genes are placed on KEGG's reference pathway by orthology. The organism may not use every step.
Class: Human Diseases > Infectious disease: bacterial

Two major virulence factors of H. pylori are the vacuolating cytotoxin (VacA) and the cag type-IV secretion system (T4SS) and its translocated effector protein, cytotoxin-associated antigen A (CagA). VacA binds to lipid rafts and glycosylphosphatidylinositol-anchored proteins (GPI-APs) of the target cell membrane. After insertion into the plasma membrane, VacA channels are endocytosed and eventually reach late endosomal compartments, increasing their permeability to anions with enhancement of the electrogenic vacuolar ATPase (v-ATPase) proton pump. In the presence of weak bases, osmotically active acidotropic ions will accumulate in the endosomes. This leads to water influx and vesicle swelling, an essential step in vacuole formation. In addition, it is reported that the VacA cleavage product binds to the tyrosine phosphatase receptor zeta (Ptprz) on epithelial cells and the induced signaling leads to the phosphorylation of the G protein-coupled receptor kinase-interactor 1 (Git1) and induces ulcerogenesis in mice. The other virulence factor cag T4SS mediates the translocation of the effector protein CagA, which is subsequently phosphorylated by a Src kinase. Phosphorylated CagA interacts with the protein tyrosine phosphatase SHP-2, thus stimulating its phosphatase activity. Activated SHP-2 is able to induce MAPK signalling through Ras/Raf-dependent and -independent mechanisms. Deregulation of this pathway by CagA may lead to abnormal proliferation and movement of gastric epithelial cells.

Genes
CCAL_1206: U32 family peptidase [K08303; EC 3.4.-.-]
